luteolin biosynthesis

Organism: Ricinus communis
Source: CastorbeanCyc enzyme list, placed on PMN pathways by enzyme name (computationally predicted pathway/genome database)

Reactions in order:
1. (2S)-naringenin + 2-oxoglutarate + dioxygen => apigenin + succinate + CO2 + H2O + H+ (EC 1.14.11.22; RXN-7686)
   no enzyme is linked to this step in the database
2. (2S)-naringenin + dioxygen + NADPH => apigenin + NADP+ + 2 H2O (EC 1.14.13; RXN-7650)
   enzyme: apigenin synthase, encoded by 29788.T000004, 29788.T000005, 29788.T000006
3. apigenin + a reduced [NADPH-hemoprotein reductase] + dioxygen => luteolin + an oxidized [NADPH-hemoprotein reductase] + H2O (EC 1.14.14.82; RXN66-587)
   no enzyme is linked to this step in the database
   follows step 1
4. (2S)-naringenin + dioxygen + NADPH => (2S)-eriodictyol + NADP+ + H2O (EC 1.14.14.82; RXN-7652)
   enzyme: flavonoid 3'-monooxygenase, encoded by 28014.T000008, 29929.T000159, 30068.T000068, 30138.T000124, 30138.T000157, 29706.T000001, 29739.T000190, 29806.T000006
5. (2S)-eriodictyol + 2-oxoglutarate + dioxygen => luteolin + succinate + CO2 + H2O (EC 1.14.11.22; RXN-7687)
   no enzyme is linked to this step in the database
6. H+ + (2S)-eriodictyol + NADPH + dioxygen => luteolin + NADP+ + 2 H2O (EC 1.14.13; RXN-7653)
   no enzyme is linked to this step in the database
   follows step 4

Genes (11): 29788.T000004, 29788.T000005, 29788.T000006, 28014.T000008, 29929.T000159, 30068.T000068, 30138.T000124, 30138.T000157, 29706.T000001, 29739.T000190, 29806.T000006

Identifier: PWY-5060
Pathway class: Flavone Biosynthesis
Linked pathways: (2S)-naringenin -> flavonoid biosynthesis
Evidence in the reference record: experimental
References: PMID 10652133, 3738520, 11130659, 11516175, 16137727, 2221917, 12782296, 11773526

Summary (from the reference record of this pathway):
General background: Flavones such as apigenin and luteolin represent one of the most abundant and important subclasses of the 9000 flavonoids described so far [PMID 10652133]. Flavones belong to the most widespread compounds in plants and have been found in all major land-plant lineages. The biosynthesis of flavones has been studied intensively because of their contribution to unique physiological and developmental processes in plants. Luteolin has a defined role as a signalling molecule involved in the induction and expression of nodulation genes [PMID 3738520]. Flavones in general have been demonstrated to be significantly involved in the evolvement of the preferred attractant for bee pollinators, i.e. blue flower colours which are restricted to the higher developed angiosperm plant families [PMID 11130659]. In addition, flavones possess antioxidative activity [PMID 11516175] frequently employed in the prevention of cancer and coronary heart disease [PMID 16137727]. About the pathway: The oxidation of flavanones to flavones is catalyzed by flavone synthases introducing a double bound between the C atoms 2 and 3 of the C-ring. Interestingly, the biosynthesis of flavone is carried out by two completely different flavone synthases, i.e. flavone synthase I (EC 1.14.11.22) and flavone synthase II. While flavone synthase II (FNS II), a membrane bound cytochrome P450 dependent monooxygenase is found in many plant families the soluble dioxygenase flavone synthase I (FNS I) has only been isolated from members of the Apiacea family to date [PMID 2221917]. FNS I belongs to the family of 2-oxoglutarate-dependent dioxygenases which are involved in many different metabolic processes of plants, bacteria, fungi and animals [PMID 11516175]. Among the five 2-oxoglutarate-dependent enzymes involved in flavonoid biosynthesis (compare flavonol biosynthesis) FNS I is considered highly pathway specific because of its distinct substrate specificity [PMID 12782296]. The flavone synthases I and II catalyze the 2,3-desaturation of the flavanone in one step, i.e. the formation of apigenin from naringnin and luteollin from eriodictyol, respectively (this pathway). Although it had been suggested that FSN I may catalyze a sequential C3 hydroxylation and dehydration a vicinal desaturation without the release of a free intermediate was experimentally verified [PMID 12782296]. The formation of the dihydroxylated B-ring compound luteolin requires an additional hydroxylation step carried out by the cytochrome P450 dependent monooxygenase flavonoid 3'(β)-hydroxylase [PMID 11773526]. The two possible routes leading to luteolin (via eridictyol or apigenin) are displayed in this pathway.
